Organism: Endozoicomonas numazuensis. Proteins placed by automatic annotation (unreviewed entries).

Member: tRNA (guanine(46)-N(7))-methyltransferase (EC 2.1.1.33). Genes: trmB (GZ78_12415, A0A081NIP4)
  guanosine(46) in tRNA + S-adenosyl-L-methionine = N(7)-methylguanosine(46) in tRNA + S-adenosyl-L-homocysteine [RHEA:42708]

Pathway: N(7)-methylguanine-tRNA biosynthesis (trna modification) in Endozoicomonas numazuensis.
